Organism: Physcomitrium patens
Source: MapMan bin assignment (MapMan store resource 542)

Genes assigned to this bin (2):
- pp3c12_10330v3.1
- pp3c4_13840v3.1

MapMan bin: Photosynthesis > photophosphorylation > photosystem II > photosynthetic acclimation > non-photochemical quenching (NPQ) > qE/qZ-type quenching > xanthophyll cycle > zeaxanthin epoxidase (ZEP)
Identifier: 1.1.1.5.3.1.2.2
Parent bin: Photosynthesis > photophosphorylation > photosystem II > photosynthetic acclimation > non-photochemical quenching (NPQ) > qE/qZ-type quenching > xanthophyll cycle
